Iron-sulfur cluster biosynthesis in Paraperlucidibaca baekdonensis

Class: Cofactor biosynthesis. Proteins placed by automatic annotation (unreviewed entries).

Member: cysteine desulfurase (EC 2.8.1.7). Genes: iscS (DFR26_0976, A0A3E0H5I5)
  (sulfur carrier)-H + L-cysteine = (sulfur carrier)-SH + L-alanine [RHEA:43892]
